# Coenzyme metabolism > prenylquinone biosynthesis > ubiquinone biosynthesis > 4-hydroxybenzoate:polyprenyl diphosphate transferase (COQ2)

Organism: Trochodendron aralioides
Source: MapMan bin assignment (PLAZA 5.0)

Genes assigned to this bin (4):
TAR374G0876 TAR374G1448 TAR374G1156 TAR374G0013

Identifier: 7.8.3.1
Parent bin: Coenzyme metabolism > prenylquinone biosynthesis > ubiquinone biosynthesis
